Gut microbiome atlas model msp_1094: Phenylalanine, tyrosine and tryptophan biosynthesis
Organism: unclassified Christensenellaceae-Catabacteriaceae (metagenomic species pangenome msp_1094)
13 reactions.
The model file names no subsystems; reactions are grouped by the subsystem or pathway that their identifiers have in BiGG, VMH, KEGG or MetaCyc, so a group may be only a fragment of its pathway.

1. L-Serine hydro-lyase (adding indoleglycerol-phosphate) (rxn00474), EC 4.2.1.20
   L-Serine + indol => H2O + L-Tryptophan  (cytosol)

2. L-Arogenate hydro-lyase (decarboxylating) (rxn00490), EC 4.2.1.51, 4.2.1.91
   H+ + Pretyrosine => H2O + CO2 + L-Phenylalanine  (cytosol)

3. Phosphoenolpyruvate:D-erythrose-4-phosphate (rxn01332), EC 2.5.1.54, 4.1.2.15
   H2O + Phosphoenolpyruvate + D-Erythrose4-phosphate => Phosphate + H+ + DAHP  (cytosol)

4. 2-Dehydro-3-deoxy-D-arabino-heptonate 7-phosphate phosphate-lyase (rxn02212), EC 4.2.3.4, 4.6.1.3
   DAHP => Phosphate + H+ + 5-Dehydroquinate  (cytosol)

5. 3-Dehydroquinate hydro-lyase (rxn02213), EC 4.2.1.10
   5-Dehydroquinate => H2O + 3-Dehydroshikimate  (cytosol)

6. Shikimate:NADP+ 5-oxidoreductase (rxn01740), EC 1.1.1.25, 1.1.1.282
   NADP + Shikimate <=> NADPH + H+ + 3-Dehydroshikimate  (cytosol)

7. (1S,2R)-1-C-(indol-3-yl)glycerol 3-phosphate (rxn01682), EC 4.1.2.8, 4.2.1.20
   Glyceraldehyde3-phosphate + indol => Indoleglycerol phosphate  (cytosol)

8. ATP:shikimate 3-phosphotransferase (rxn01739), EC 2.7.1.71
   ATP + Shikimate => ADP + 3-phosphoshikimate  (cytosol)

9. Phosphoenolpyruvate:3-phosphoshikimate (rxn02476), EC 2.5.1.19
   Phosphoenolpyruvate + 3-phosphoshikimate <=> Phosphate + H+ + 5-O--1-Carboxyvinyl-3-phosphoshikimate  (cytosol)

10. 5-O-(1-Carboxyvinyl)-3-phosphoshikimate phosphate-lyase (rxn01255), EC 4.2.3.5
   5-O--1-Carboxyvinyl-3-phosphoshikimate => Phosphate + H+ + Chorismate  (cytosol)

11. Chorismate pyruvatemutase (rxn01256), EC 5.4.99.5
   Chorismate => Prephenate  (cytosol)

12. Prephenate hydro-lyase (decarboxylating) (rxn01000), EC 4.2.1.51, 4.2.1.91
   H+ + Prephenate => H2O + CO2 + Phenylpyruvate  (cytosol)

13. Prephenate:NAD+ oxidoreductase(decarboxylating) (rxn01268), EC 1.3.1.12, 1.3.1.43, 1.3.1.52
   NAD + Prephenate => NADH + CO2 + p-hydroxyphenylpyruvate  (cytosol)